Tyrosine metabolism in Sphingobium herbicidovorans MH
Subsystem of EMBL GEMs Sphingobium herbicidovorans MH, a genome-scale metabolic model of Sphingobium herbicidovorans MH. It holds 4 reactions and 4 genes.
The model file names no subsystems; reactions are grouped by the subsystem or pathway that their identifiers have in BiGG, VMH, KEGG or MetaCyc, so a group may be only a fragment of its pathway.

- 3-(4-Hydroxyphenyl)pyruvate + O2 → CO2 + Homogentisate in the cytosol. 4 Hydroxyphenylpyruvateoxygen oxidoreductase (EC 1.13.11.27), encoded by WP_094182658.1.
- O2 + Homogentisate → H+ + 4 Maleylacetoacetate in the cytosol. Homogentisateoxygen 1 2 oxidoreductase  decyclizing (EC 1.13.11.5), encoded by WP_037467474.1.
- 4 Maleylacetoacetate → 4 Fumarylacetoacetate in the cytosol. Maleylacetoacetate isomerase (EC 5.2.1.2), encoded by WP_081570530.1.
- H2O + 4 Fumarylacetoacetate → Acetoacetate + Fumarate + H+ in the cytosol. Fumarylacetoacetase (EC 3.7.1.2), encoded by WP_037467471.1.